AMP biosynthesis via salvage pathway in Dehalogenimonas etheniformans

Class: Purine metabolism. Proteins placed by automatic annotation (unreviewed entries).

Sub-pathway: AMP from ADP
Step 1 of 1: adenylate kinase (EC 2.7.4.3). Genes: adk (JP09_005655, A0A2P5P7L3)
  AMP + ATP = 2 ADP [RHEA:12973]
